MapMan bin: Protein biosynthesis > ribosome biogenesis > large ribosomal subunit (LSU) > LSU processome > pre-60S ribosomal subunit nuclear assembly > assembly factor (RID3)
Species: Oropetium thomaeum
Database: MapMan bin assignment (PLAZA 5.0)
Identifier: 17.1.2.2.1.13
Parent bin: Protein biosynthesis > ribosome biogenesis > large ribosomal subunit (LSU) > LSU processome > pre-60S ribosomal subunit nuclear assembly

Genes assigned to this bin (3):
- Ot_Chr1_gn31053
- Ot_Chr2_g05587
- Ot_Chr9_g20355
